Pathway: Taurine and hypotaurine metabolism - Roseinatronobacter sp. S2
KEGG pathway pbae00430
Organism: Roseinatronobacter sp. S2 (Prokaryotes > Bacteria > Alphaproteobacteria > Roseinatronobacter)
Derived from the reference map by orthology, which does not show that the pathway is active here.
Class: Metabolism > Metabolism of other amino acids

Reactions
* Acetyl phosphate <=> Acetate. ATP + Acetate <=> ADP + Acetyl phosphate (R00315, EC 2.7.2.1). Catalysed by acetate kinase: P8S53_10065.
* Taurine => 5-L-Glutamyl-taurine. (5-L-Glutamyl)-peptide + Taurine <=> Peptide + 5-L-Glutamyl-taurine (R01687, EC 2.3.2.2). Catalysed by gamma-glutamyltranspeptidase / glutathione hydrolase: P8S53_04615, P8S53_14000, P8S53_15785, ggt (P8S53_18330).
* L-Alanine <=> Pyruvate. L-Alanine + NAD+ + H2O <=> Pyruvate + Ammonia + NADH + H+ (R00396, EC 1.4.1.1). Catalysed by alanine dehydrogenase: ald (P8S53_00250).
